Cholesterol metabolism in Ceratitis capitata

Class: Steroid metabolism. Proteins placed by automatic annotation (unreviewed entries).

Member: adrenodoxin-NADP(+) reductase (EC 1.18.1.6). Genes: ADRO (W8ALN6), CCAP1982_LOCUS21454 (A0A811VGL0)
  2 reduced [adrenodoxin] + NADP(+) + H(+) = 2 oxidized [adrenodoxin] + NADPH [RHEA:42312]
